Solute transport > channels > mechanosensitive ion channel (Piezo)
Arabidopsis thaliana, MapMan bin assignment (MapMan store resource 532)

Identifier: 24.3.17
Parent bin: Solute transport > channels

Genes assigned to this bin (1):
- AT2G48060 (piezo-type mechanosensitive ion channel component)
